Exchange and demand reactions in Planctomicrobium piriforme DSM 26348
Subsystem of EMBL GEMs Planctomicrobium piriforme DSM 26348, a genome-scale metabolic model of Planctomicrobium piriforme DSM 26348. It holds 116 reactions.

Boundary reactions, extracellular space, both ways: H2O; H+; 2-Phosphoglycolate; 3 Hydroxyphenylacetic acid; L-alanine-D-glutamate-meso-2,6-diaminoheptanedioate; L-Alanine; Chloride; L-alanine-D-glutamate-meso-2,6-diaminoheptanedioate-D-alanine; 5-Methylthio-D-ribose; L-Arabinose; Acetaldehyde; Choline; N-Acetylneuraminate; Phosphate; Ammonium; D-Alanyl-D-alanine; D-Alanine; L-Serine; L-Threonine; L-Arginine; Allantoin; Cys-Gly; Maltotriose; N-Acetyl-D-glucosamine(anhydrous)N-Acetylmuramic acid; D Arabinose; Fe3+; L-Lysine; Ornithine; L-Phenylalanine; Potassium; Cellobiose; Methanol; Benzoate; Calcium; Choline sulfate; Citrate; Magnesium; Mn2+; Co2+; Zinc; Succinate; CO2; Cu2+; O2; L-Glutamate; Cytidine; Deoxycytidine; Deoxyguanosine; Dihydroxyacetone; D-Lactate; D-Galacturonate; Ethanolamine; Fe2+; D-Fructose; D-Glucose 1-phosphate; Sn-Glycero-3-phosphocholine; Sn-Glycero-3-phosphoethanolamine; Sn-Glycero-3-phospho-1-inositol; Glycerophosphoserine; Alpha-D-Galactose 1-phosphate; D-Galactose; D-Galactonate; D Galactarate; D-Galactarate; Galactomannan(n=4 repeat units mannose, alpha-1,4 man); Galactomannan (n=600 repeat units mannose, alpha-1,4 man); Galactomannan(n=6 repeat units mannose, alpha-1,4 man); Galactitol; Reduced glutathione; D-Gluconate; D-Glucuronate; Glycerol 3-phosphate; D-Glyceraldehyde; Glycine betaine; Glycolate; Glycerol; 4-Amino-4-deoxy-L-arabinose modified core oligosaccharide lipid A (G. metallireducens, variant 2); Guanosine; Oxidized glutathione; Hydrogen peroxide; Guanine; Hydrogen sulfide; Hexanesulfonate; Taurine; Indole; Myo-Inositol; KDO(2)-lipid IV(A); L-Lactate; Laminaribiose; Laminarin (n=30 repeat units, beta -1,3 glc); Maltoheptaose; Undecaprenyl diphosphate; Nitrate; Nitric oxide; Undecaprenyl diphosphate galactose-rhamnose-mannose-abequose-acetyl; Phenylacetic acid; (R)-Pantothenate; Putrescine; Pyruvate; Sulfate; Raffinose; Urea; D-Sorbitol; Shikimate; Sulfur; Sucrose; Thiosulfate; Trithionate; Undecaprenyl phosphate; Uracil; Xanthine; D-Xylose.
Boundary reactions, cytosol, leaves the system: P-Cresol; 4-Hydroxy-benzyl alcohol; 5'-deoxyribose; Heme O.